Purine nucleoside salvage in Halovulum marinum

Class: Purine metabolism. Proteins placed by automatic annotation (unreviewed entries).

Member: purine-nucleoside phosphorylase (EC 2.4.2.1). Genes: GE300_21250 (A0A6L5Z6J1)
  a purine D-ribonucleoside + phosphate = a purine nucleobase + alpha-D-ribose 1-phosphate [RHEA:19805]
Other members. Genes: GE300_07925 (A0A6L5Z0C4)
